UMOD
Organism: Sus scrofa

Receptors in cell-cell communication lists:
- TRPM6: listed by ConnectomeDB2025; inferred from the human pair; PMID 30139743